External stimuli response > pathogen > defense mechanisms > defensin activities > defensin (PDF2)
Dioscorea dumetorum, MapMan bin assignment (PLAZA 5.0)

Identifier: 26.9.3.2.2
Parent bin: External stimuli response > pathogen > defense mechanisms > defensin activities

Genes assigned to this bin (1):
- DDU822G0007
